One subsystem of EMBL GEMs Streptomyces violens NRRL ISP 5597, a genome-scale metabolic model of Streptomyces violens NRRL ISP 5597: 98 reactions and 50 genes.
The model file names no subsystems; reactions are grouped by the subsystem or pathway that their identifiers have in BiGG, VMH, KEGG or MetaCyc, so a group may be only a fragment of its pathway.

reaction | equation | compartment | EC | gene rule | PMID
3-oxoacyl-[acyl-carrier-protein] reductase (n-C4:0) | Acetoacetyl-ACP + H+ + Nicotinamide adenine dinucleotide phosphate - reduced <=> (3R)-3-Hydroxyacyl-[acyl-carrier protein] + Nicotinamide adenine dinucleotide phosphate | cytosol | 1.1.1.100 | WP_030248908.1 or WP_030257571.1 or WP_030262540.1 or WP_030263459.1 or WP_030265122.1 or WP_030265818.1 | -
3-hydroxyacyl-[acyl-carrier-protein] dehydratase (n-C4:0) | (3R)-3-Hydroxyacyl-[acyl-carrier protein] => But-2-enoyl-[acyl-carrier protein] + H2O | cytosol | 4.2.1.58 | - | -
Enoyl-[acyl-carrier-protein] reductase (NADH) (n-C4:0) | But-2-enoyl-[acyl-carrier protein] + H+ + Nicotinamide adenine dinucleotide - reduced => Butyryl-ACP (n-C4:0ACP) + Nicotinamide adenine dinucleotide | cytosol | 2.3.1.- | WP_037959790.1 | -
3-oxoacyl-[acyl-carrier-protein] synthase (n-C6:0) | Butyryl-ACP (n-C4:0ACP) + H+ + Malonyl-[acyl-carrier protein] => 3-Oxohexanoyl-[acyl-carrier protein] + Acyl carrier protein + CO2 | cytosol | 2.3.1.86 | WP_030249160.1 or WP_030261489.1 or WP_030263249.1 | -
3-oxoacyl-[acyl-carrier-protein] reductase (n-C6:0) | 3-Oxohexanoyl-[acyl-carrier protein] + H+ + Nicotinamide adenine dinucleotide phosphate - reduced <=> (R)-3-Hydroxyhexanoyl-[acyl-carrier protein] + Nicotinamide adenine dinucleotide phosphate | cytosol | 2.3.1.86 | WP_030248908.1 or WP_030257571.1 or WP_030262540.1 or WP_030263459.1 or WP_030265122.1 or WP_030265818.1 | -
3-hydroxyacyl-[acyl-carrier-protein] dehydratase (n-C6:0) | (R)-3-Hydroxyhexanoyl-[acyl-carrier protein] => H2O + Trans-Hex-2-enoyl-[acyl-carrier protein] | cytosol | 4.2.1.59 | - | -
Enoyl-[acyl-carrier-protein] reductase (NADH) (n-C6:0) | H+ + Nicotinamide adenine dinucleotide - reduced + Trans-Hex-2-enoyl-[acyl-carrier protein] => Hexanoyl-ACP (n-C6:0ACP) + Nicotinamide adenine dinucleotide | cytosol | 2.3.1.- | WP_037959790.1 | -
3-oxoacyl-[acyl-carrier-protein] synthase (n-C8:0) | H+ + Hexanoyl-ACP (n-C6:0ACP) + Malonyl-[acyl-carrier protein] => 3-Oxooctanoyl-[acyl-carrier protein] + Acyl carrier protein + CO2 | cytosol | 2.3.1.86 | WP_030249160.1 or WP_030261489.1 or WP_030263249.1 | -
3-oxoacyl-[acyl-carrier-protein] reductase (n-C8:0) | 3-Oxooctanoyl-[acyl-carrier protein] + H+ + Nicotinamide adenine dinucleotide phosphate - reduced <=> (R)-3-Hydroxyoctanoyl-[acyl-carrier protein] + Nicotinamide adenine dinucleotide phosphate | cytosol | 2.3.1.86 | WP_030248908.1 or WP_030257571.1 or WP_030262540.1 or WP_030263459.1 or WP_030265122.1 or WP_030265818.1 | -
Acyl-[acyl-carrier-protein] synthetase (n-C14:0) | Acyl carrier protein + ATP + Tetradecanoate (n-C14:0) => AMP + Myristoyl-ACP (n-C14:0ACP) + Diphosphate | cytosol | 6.2.1.20 | WP_030252954.1 or WP_030261581.1 | -
3-oxoacyl-[acyl-carrier-protein] synthase (n-C16:0) | H+ + Malonyl-[acyl-carrier protein] + Myristoyl-ACP (n-C14:0ACP) => 3-Oxohexadecanoyl-[acyl-carrier protein] + Acyl carrier protein + CO2 | cytosol | 2.3.1.86 | WP_030249160.1 or WP_030261489.1 or WP_030263249.1 | -
3-oxoacyl-[acyl-carrier-protein] reductase (n-C16:0) | 3-Oxohexadecanoyl-[acyl-carrier protein] + H+ + Nicotinamide adenine dinucleotide phosphate - reduced <=> R-3-hydroxypalmitoyl-[acyl-carrier protein] + Nicotinamide adenine dinucleotide phosphate | cytosol | 2.3.1.86 | WP_030248908.1 or WP_030257571.1 or WP_030262540.1 or WP_030263459.1 or WP_030265122.1 or WP_030265818.1 | -
3-hydroxyacyl-[acyl-carrier-protein] dehydratase (n-C16:0) | R-3-hydroxypalmitoyl-[acyl-carrier protein] => H2O + Trans-Hexadec-2-enoyl-[acyl-carrier protein] | cytosol | 4.2.1.59 | - | -
Enoyl-[acyl-carrier-protein] reductase (NADH) (n-C16:0) | H+ + Nicotinamide adenine dinucleotide - reduced + Trans-Hexadec-2-enoyl-[acyl-carrier protein] => Nicotinamide adenine dinucleotide + Palmitoyl-ACP (n-C16:0ACP) | cytosol | 1.3.1.9 | WP_037959790.1 | -
3-oxoacyl-[acyl-carrier-protein] synthase (n-C18:0) | H+ + Malonyl-[acyl-carrier protein] + Palmitoyl-ACP (n-C16:0ACP) => 3-Oxooctadecanoyl-[acyl-carrier protein] + Acyl carrier protein + CO2 | cytosol | 2.3.1.41 | WP_030249160.1 or WP_030261489.1 or WP_030263249.1 | -
3-oxoacyl-[acyl-carrier-protein] reductase (n-C18:0) | 3-Oxooctadecanoyl-[acyl-carrier protein] + H+ + Nicotinamide adenine dinucleotide phosphate - reduced <=> (R)-3-Hydroxyoctadecanoyl-[acyl-carrier protein] + Nicotinamide adenine dinucleotide phosphate | cytosol | 1.1.1.100 | WP_030248908.1 or WP_030257571.1 or WP_030262540.1 or WP_030263459.1 or WP_030265122.1 or WP_030265818.1 | -
3-hydroxyacyl-[acyl-carrier-protein] dehydratase (n-C18:0) | (R)-3-Hydroxyoctadecanoyl-[acyl-carrier protein] => H2O + Trans-octadec-2-enoyl-[acyl-carrier protein] | cytosol | 4.2.1.61 | - | -
Enoyl-[acyl-carrier-protein] reductase (NADH) (n-C18:0) | H+ + Nicotinamide adenine dinucleotide - reduced + Trans-octadec-2-enoyl-[acyl-carrier protein] => Nicotinamide adenine dinucleotide + Octadecanoyl-ACP (n-C18:0ACP) | cytosol | 1.3.1.9 | WP_037959790.1 | -
Acyl-[acyl-carrier-protein] synthetase  (n-C14:1) | Acyl carrier protein + ATP + Tetradecenoate (n-C14:1) => AMP + Diphosphate + Cis-tetradec-7-enoyl-[acyl-carrier protein] (n-C14:1) | cytosol | 6.2.1.20 | WP_030252954.1 or WP_030261581.1 | -
3-oxoacyl-[acyl-carrier-protein] synthase (n-C16:1) | H+ + Malonyl-[acyl-carrier protein] + Cis-tetradec-7-enoyl-[acyl-carrier protein] (n-C14:1) => 3-oxo-cis-palm-9-eoyl-[acyl-carrier protein] + Acyl carrier protein + CO2 | cytosol | 2.3.1.41 | WP_030249160.1 or WP_030261489.1 or WP_030263249.1 | -
3-oxoacyl-[acyl-carrier-protein] reductase (n-C16:1) | 3-oxo-cis-palm-9-eoyl-[acyl-carrier protein] + H+ + Nicotinamide adenine dinucleotide phosphate - reduced => (R)-3-hydroxy-cis-palm-9-eoyl-[acyl-carrier protein] + Nicotinamide adenine dinucleotide phosphate | cytosol | 1.1.1.100 | WP_030248908.1 or WP_030257571.1 or WP_030262540.1 or WP_030263459.1 or WP_030265122.1 or WP_030265818.1 | -
3-hydroxyacyl-[acyl-carrier-protein] dehydratase (n-C16:1) | (R)-3-hydroxy-cis-palm-9-eoyl-[acyl-carrier protein] => H2O + Trans-3-cis-9-palmitoleoyl-[acyl-carrier protein] | cytosol | 4.2.1.61 | - | -
Enoyl-[acyl-carrier-protein] reductase (NADH) (n-C16:1) | H+ + Nicotinamide adenine dinucleotide - reduced + Trans-3-cis-9-palmitoleoyl-[acyl-carrier protein] => Cis-hexadec-9-enoyl-[acyl-carrier protein] (n-C16:1) + Nicotinamide adenine dinucleotide | cytosol | 1.3.1.9 | WP_037959790.1 | -
3-oxoacyl-[acyl-carrier-protein] synthase (n-C18:1) | H+ + Cis-hexadec-9-enoyl-[acyl-carrier protein] (n-C16:1) + Malonyl-[acyl-carrier protein] => 3-oxo-cis-vacc-11-enoyl-[acyl-carrier protein] + Acyl carrier protein + CO2 | cytosol | 2.3.1.179 | WP_030249160.1 or WP_030261489.1 or WP_030263249.1 | -
3-oxoacyl-[acyl-carrier-protein] reductase (n-C18:1) | 3-oxo-cis-vacc-11-enoyl-[acyl-carrier protein] + H+ + Nicotinamide adenine dinucleotide phosphate - reduced => (R)-3-hydroxy-cis-vacc-11-enoyl-[acyl-carrier protein] + Nicotinamide adenine dinucleotide phosphate | cytosol | 1.1.1.100 | WP_030248908.1 or WP_030257571.1 or WP_030262540.1 or WP_030263459.1 or WP_030265122.1 or WP_030265818.1 | -
3-hydroxyacyl-[acyl-carrier-protein] dehydratase (n-C18:1) | (R)-3-hydroxy-cis-vacc-11-enoyl-[acyl-carrier protein] => H2O + Trans-3-cis-11-vacceoyl-[acyl-carrier protein] | cytosol | 4.2.1.61 | - | -
Enoyl-[acyl-carrier-protein] reductase (NADH) (n-C18:1) | H+ + Nicotinamide adenine dinucleotide - reduced + Trans-3-cis-11-vacceoyl-[acyl-carrier protein] => Nicotinamide adenine dinucleotide + Cis-octadec-11-enoyl-[acyl-carrier protein] (n-C18:1) | cytosol | 1.3.1.9 | WP_037959790.1 | -
Acyl-[acyl-carrier-protein] synthetase  (n-C16:0) | Acyl carrier protein + ATP + Hexadecanoate (n-C16:0) => AMP + Palmitoyl-ACP (n-C16:0ACP) + Diphosphate | cytosol | 6.2.1.20 | WP_030252954.1 or WP_030261581.1 | -
Acyl-[acyl-carrier-protein] synthetase  (n-C16:1) | Acyl carrier protein + ATP + Hexadecenoate (n-C16:1) => AMP + Cis-hexadec-9-enoyl-[acyl-carrier protein] (n-C16:1) + Diphosphate | cytosol | - | WP_030252954.1 or WP_030261581.1 | -
Acyl-[acyl-carrier-protein] synthetase  (n-C18:1) | Acyl carrier protein + ATP + Octadecenoate (n-C18:1) => AMP + Cis-octadec-11-enoyl-[acyl-carrier protein] (n-C18:1) + Diphosphate | cytosol | - | WP_030252954.1 or WP_030261581.1 | -
Acyl-[acyl-carrier-protein] synthetase  (n-C18:0) | Acyl carrier protein + ATP + Octadecanoate (n-C18:0) => AMP + Octadecanoyl-ACP (n-C18:0ACP) + Diphosphate | cytosol | 6.2.1.20 | WP_030252954.1 or WP_030261581.1 | -
Acyl-[acyl-carrier-protein] synthetase  (n-C12:0) | Acyl carrier protein + ATP + Dodecanoate (n-C12:0) => AMP + Dodecanoyl-ACP (n-C12:0ACP) + Diphosphate | cytosol | 6.2.1. | WP_030252954.1 or WP_030261581.1 | -
3-oxoacyl-[acyl-carrier-protein] synthase (n-C14:0) | Dodecanoyl-ACP (n-C12:0ACP) + H+ + Malonyl-[acyl-carrier protein] => 3-Oxotetradecanoyl-[acyl-carrier protein] + Acyl carrier protein + CO2 | cytosol | 2.3.1.86 | WP_030249160.1 or WP_030261489.1 or WP_030263249.1 | -
3-oxoacyl-[acyl-carrier-protein] reductase (n-C14:0) | 3-Oxotetradecanoyl-[acyl-carrier protein] + H+ + Nicotinamide adenine dinucleotide phosphate - reduced <=> (R)-3-Hydroxytetradecanoyl-[acyl-carrier protein] + Nicotinamide adenine dinucleotide phosphate | cytosol | 2.3.1.86 | WP_030248908.1 or WP_030257571.1 or WP_030262540.1 or WP_030263459.1 or WP_030265122.1 or WP_030265818.1 | -
Acyl-[acyl-carrier-protein] synthetase  (n-C10:0) | Acyl carrier protein + ATP + Decanoate (n-C10:0) => AMP + Decanoyl-ACP (n-C10:0ACP) + Diphosphate | cytosol | 6.2.1.20 | WP_030252954.1 or WP_030261581.1 | -
3-oxoacyl-[acyl-carrier-protein] synthase (n-C12:0) | Decanoyl-ACP (n-C10:0ACP) + H+ + Malonyl-[acyl-carrier protein] => 3-Oxododecanoyl-[acyl-carrier protein] + Acyl carrier protein + CO2 | cytosol | 2.3.1.86 | WP_030249160.1 or WP_030261489.1 or WP_030263249.1 | -
3-oxoacyl-[acyl-carrier-protein] reductase (n-C12:0) | 3-Oxododecanoyl-[acyl-carrier protein] + H+ + Nicotinamide adenine dinucleotide phosphate - reduced <=> (R)-3-Hydroxydodecanoyl-[acyl-carrier protein] + Nicotinamide adenine dinucleotide phosphate | cytosol | 2.3.1.86 | WP_030248908.1 or WP_030257571.1 or WP_030262540.1 or WP_030263459.1 or WP_030265122.1 or WP_030265818.1 | -
Acyl-[acyl-carrier-protein] synthetase  (n-C8:0) | Acyl carrier protein + ATP + Octanoate (n-C8:0) => AMP + Octanoyl-ACP (n-C8:0ACP) + Diphosphate | cytosol | 6.2.1. | WP_030252954.1 or WP_030261581.1 | -
3-oxoacyl-[acyl-carrier-protein] synthase (n-C10:0) | H+ + Malonyl-[acyl-carrier protein] + Octanoyl-ACP (n-C8:0ACP) => 3-Oxodecanoyl-[acyl-carrier protein] + Acyl carrier protein + CO2 | cytosol | 2.3.1.86 | WP_030249160.1 or WP_030261489.1 or WP_030263249.1 | -
3-oxoacyl-[acyl-carrier-protein] reductase (n-C10:0) | 3-Oxodecanoyl-[acyl-carrier protein] + H+ + Nicotinamide adenine dinucleotide phosphate - reduced <=> (R)-3-Hydroxydecanoyl-[acyl-carrier protein] + Nicotinamide adenine dinucleotide phosphate | cytosol | 2.3.1.86 | WP_030248908.1 or WP_030257571.1 or WP_030262540.1 or WP_030263459.1 or WP_030265122.1 or WP_030265818.1 | -
3-hydroxyacyl-[acyl-carrier-protein] dehydratase (n-C10:0) | (R)-3-Hydroxydecanoyl-[acyl-carrier protein] => H2O + Trans-Dec-2-enoyl-[acyl-carrier protein] | cytosol | 4.2.1.59 | - | -
Enoyl-[acyl-carrier-protein] reductase (NADH) (n-C10:0) | H+ + Nicotinamide adenine dinucleotide - reduced + Trans-Dec-2-enoyl-[acyl-carrier protein] => Decanoyl-ACP (n-C10:0ACP) + Nicotinamide adenine dinucleotide | cytosol | 2.3.1.- | WP_037959790.1 | -
Trans-2-decenoyl-ACP isomerase | Trans-Dec-2-enoyl-[acyl-carrier protein] <=> Cis-dec-3-enoyl-[acyl-carrier protein] (n-C10:1) | cytosol | - | - | -
3-oxoacyl-[acyl-carrier-protein] synthase (n-C12:1) | Cis-dec-3-enoyl-[acyl-carrier protein] (n-C10:1) + H+ + Malonyl-[acyl-carrier protein] => 3-oxo-cis-dodec-5-enoyl-[acyl-carrier protein] + Acyl carrier protein + CO2 | cytosol | 2.3.1.41 | WP_030249160.1 or WP_030261489.1 or WP_030263249.1 | -
3-oxoacyl-[acyl-carrier-protein] reductase (n-C12:1) | 3-oxo-cis-dodec-5-enoyl-[acyl-carrier protein] + H+ + Nicotinamide adenine dinucleotide phosphate - reduced => (R)-3-hydroxy-cis-dodec-5-enoyl-[acyl-carrier protein] + Nicotinamide adenine dinucleotide phosphate | cytosol | 1.1.1.100 | WP_030248908.1 or WP_030257571.1 or WP_030262540.1 or WP_030263459.1 or WP_030265122.1 or WP_030265818.1 | -
3-hydroxyacyl-[acyl-carrier-protein] dehydratase (n-C12:1) | (R)-3-hydroxy-cis-dodec-5-enoyl-[acyl-carrier protein] => H2O + Trans-3-cis-5-dodecenoyl-[acyl-carrier protein] | cytosol | 4.2.1.61 | - | -
Enoyl-[acyl-carrier-protein] reductase (NADH) (n-C12:1) | H+ + Nicotinamide adenine dinucleotide - reduced + Trans-3-cis-5-dodecenoyl-[acyl-carrier protein] => Cis-dodec-5-enoyl-[acyl-carrier protein] (n-C12:1) + Nicotinamide adenine dinucleotide | cytosol | 1.3.1.9 | WP_037959790.1 | -
3-oxoacyl-[acyl-carrier-protein] synthase (n-C14:1) | Cis-dodec-5-enoyl-[acyl-carrier protein] (n-C12:1) + H+ + Malonyl-[acyl-carrier protein] => 3-oxo-cis-myristol-7-eoyl-[acyl-carrier protein] + Acyl carrier protein + CO2 | cytosol | 2.3.1.41 | WP_030249160.1 or WP_030261489.1 or WP_030263249.1 | -
3-oxoacyl-[acyl-carrier-protein] reductase (n-C14:1) | 3-oxo-cis-myristol-7-eoyl-[acyl-carrier protein] + H+ + Nicotinamide adenine dinucleotide phosphate - reduced => (R)-3-hydroxy-cis-myristol-7-eoyl-[acyl-carrier protein] + Nicotinamide adenine dinucleotide phosphate | cytosol | 1.1.1.100 | WP_030248908.1 or WP_030257571.1 or WP_030262540.1 or WP_030263459.1 or WP_030265122.1 or WP_030265818.1 | -
3-hydroxyacyl-[acyl-carrier-protein] dehydratase (n-C14:1) | (R)-3-hydroxy-cis-myristol-7-eoyl-[acyl-carrier protein] => H2O + Trans-3-cis-7-myristoleoyl-[acyl-carrier protein] | cytosol | 4.2.1.61 | - | -
Enoyl-[acyl-carrier-protein] reductase (NADH) (n-C14:1) | H+ + Nicotinamide adenine dinucleotide - reduced + Trans-3-cis-7-myristoleoyl-[acyl-carrier protein] => Nicotinamide adenine dinucleotide + Cis-tetradec-7-enoyl-[acyl-carrier protein] (n-C14:1) | cytosol | 1.3.1.9 | WP_037959790.1 | -
D-alanine-D-alanine ligase (reversible) | 2 D-Alanine + ATP <=> ADP + D-Alanyl-D-alanine + H+ + Phosphate | cytosol | 6.3.2.4 | WP_030267032.1 | -
UDP-N-acetylmuramoyl-L-alanyl-D-glutamyl-meso-2,6-diaminopimeloyl-D-alanyl-D-alanine synthetase | D-Alanyl-D-alanine + ATP + UDP-N-acetylmuramoyl-L-alanyl-D-gamma-glutamyl-meso-2,6-diaminopimelate => ADP + H+ + Phosphate + UDP-N-acetylmuramoyl-L-alanyl-D-glutamyl-meso-2,6-diaminopimeloyl-D-alanyl-D-alanine | cytosol | 6.3.2.10 | WP_030256542.1 | -
Phospho-N-acetylmuramoyl-pentapeptide-transferase (meso-2,6-diaminopimelate) | Undecaprenyl phosphate + UDP-N-acetylmuramoyl-L-alanyl-D-glutamyl-meso-2,6-diaminopimeloyl-D-alanyl-D-alanine => Undecaprenyl-diphospho-N-acetylmuramoyl-L-alanyl-D-glutamyl-meso-2,6-diaminopimeloyl-D-alanyl-D-alanine + UMP | cytosol | 2.7.8.13 | WP_030256539.1 | -
UDP-N-acetylglucosamine-N-acetylmuramyl-(pentapeptide)pyrophosphoryl-undecaprenol N-acetylglucosamine transferase | UDP-N-acetyl-D-glucosamine + Undecaprenyl-diphospho-N-acetylmuramoyl-L-alanyl-D-glutamyl-meso-2,6-diaminopimeloyl-D-alanyl-D-alanine => H+ + Undecaprenyl-diphospho-N-acetylmuramoyl-(N-acetylglucosamine)-L-ala-D-glu-meso-2,6-diaminopimeloyl-D-ala-D-ala + UDP | cytosol | 2.4.1.227 | WP_030256530.1 | -
PBP substrate translocator | Undecaprenyl-diphospho-N-acetylmuramoyl-(N-acetylglucosamine)-L-ala-D-glu-meso-2,6-diaminopimeloyl-D-ala-D-ala [cytosol] <=> Undecaprenyl-diphospho-N-acetylmuramoyl-(N-acetylglucosamine)-L-ala-D-glu-meso-2,6-diaminopimeloyl-D-ala-D-ala [extracellular space] | several | - | WP_037960976.1 | -
Murein polymerizing transglycosylase 2 (three linked units) | Two linked disacharide pentapeptide murein units (uncrosslinked, middle of chain) + Undecaprenyl-diphospho-N-acetylmuramoyl-(N-acetylglucosamine)-L-ala-D-glu-meso-2,6-diaminopimeloyl-D-ala-D-ala => H+ + Three linked disacharide pentapeptide murein units (uncrosslinked, middle of chain) + Undecaprenyl diphosphate | extracellular space | - | WP_051831712.1 | -
Murein crosslinking transpeptidase 1A:(A2pm->D-ala) (periplasm) | Three linked disacharide pentapeptide murein units (uncrosslinked, middle of chain) => 2 D-Alanine + Three disacharide linked murein units (pentapeptide crosslinked tetrapeptide (A2pm->D-ala) tetrapeptide corsslinked tetrapeptide (A2pm->D-ala)) (middle of chain) | extracellular space | - | WP_051831712.1 | -
Murein polymerizing transglycosylase | 2 Undecaprenyl-diphospho-N-acetylmuramoyl-(N-acetylglucosamine)-L-ala-D-glu-meso-2,6-diaminopimeloyl-D-ala-D-ala => 2 H+ + Two linked disacharide pentapeptide murein units (uncrosslinked, middle of chain) + 2 Undecaprenyl diphosphate | extracellular space | - | WP_051831712.1 | -
Murein crosslinking transpeptidase 1A:(A2pm->D-ala) (periplasm) | Two linked disacharide pentapeptide murein units (uncrosslinked, middle of chain) => D-Alanine + Two disacharide linked murein units, pentapeptide crosslinked tetrapeptide (A2pm->D-ala) (middle of chain) | extracellular space | - | WP_051831712.1 | -
Murein crosslinking transpeptidase 1B:(A2pm->A2pm) (periplasm) | Two linked disacharide pentapeptide murein units (uncrosslinked, middle of chain) => D-Alanyl-D-alanine + Two disacharide linked murein units, pentapeptide corsslinked tripeptide (A2pm->A2pm) (middle of chain) | extracellular space | - | WP_051831712.1 | -
Ethanolamine ammonia-lyase | Ethanolamine => Acetaldehyde + Ammonium | cytosol | 4.3.1.7 | - | -
Fatty-acid-CoA ligase (decanoate transport via vectoral Co-A coupling) | ATP [cytosol] + Coenzyme A [cytosol] + Decanoate (n-C10:0) [periplasm] + H+ [periplasm] => AMP [cytosol] + Decanoyl-CoA (n-C10:0CoA) [cytosol] + H+ [cytosol] + Diphosphate [cytosol] | several | - | WP_030252168.1 or WP_030252560.1 or WP_030252954.1 or WP_030255502.1 or WP_030259746.1 or WP_030263076.1 or WP_030263156.1 or WP_051831509.1 | -
Fatty-acid-CoA thioesterase (decanoate) | Decanoyl-CoA (n-C10:0CoA) + H2O => Coenzyme A + Decanoate (n-C10:0) + H+ | cytosol | 3.1.2.2 | WP_030253706.1 | -
Fatty-acid-CoA ligase (dodecanoate transport via vectoral Co-A coupling) | ATP [cytosol] + Coenzyme A [cytosol] + Dodecanoate (n-C12:0) [periplasm] + H+ [periplasm] => AMP [cytosol] + Dodecanoyl-CoA (n-C12:0CoA) [cytosol] + H+ [cytosol] + Diphosphate [cytosol] | several | - | WP_030252168.1 or WP_030252560.1 or WP_030252954.1 or WP_030255502.1 or WP_030259746.1 or WP_030263076.1 or WP_030263156.1 or WP_051831509.1 | -
Fatty-acid-CoA thioesterase (dodecanoate) | Dodecanoyl-CoA (n-C12:0CoA) + H2O => Coenzyme A + Dodecanoate (n-C12:0) + H+ | cytosol | 3.1.2.2 | WP_030253706.1 | -
Fatty-acid-CoA ligase (tetradecanoate transport via vectoral Co-A coupling) | ATP [cytosol] + Coenzyme A [cytosol] + H+ [periplasm] + Tetradecanoate (n-C14:0) [periplasm] => AMP [cytosol] + H+ [cytosol] + Diphosphate [cytosol] + Tetradecanoyl-CoA (n-C14:0CoA) [cytosol] | several | - | WP_030252168.1 or WP_030252560.1 or WP_030252954.1 or WP_030255502.1 or WP_030259746.1 or WP_030263076.1 or WP_030263156.1 or WP_051831509.1 | -
Fatty-acid-CoA thioesterase (tetradecanoate) | H2O + Tetradecanoyl-CoA (n-C14:0CoA) => Coenzyme A + H+ + Tetradecanoate (n-C14:0) | cytosol | 3.1.2.2 | WP_030253706.1 or WP_030265980.1 | -
Fatty-acid-CoA ligase (tetradecenoate transport via vectoral Co-A coupling) | ATP [cytosol] + Coenzyme A [cytosol] + H+ [periplasm] + Tetradecenoate (n-C14:1) [periplasm] => AMP [cytosol] + H+ [cytosol] + Diphosphate [cytosol] + Tetradecenoyl-CoA (n-C14:1CoA) [cytosol] | several | - | WP_030252168.1 or WP_030252560.1 or WP_030252954.1 or WP_030259746.1 or WP_030263076.1 or WP_030263156.1 or WP_051831509.1 | -
Fatty-acid-CoA thioesterase (tetradecenoate) | H2O + Tetradecenoyl-CoA (n-C14:1CoA) => Coenzyme A + H+ + Tetradecenoate (n-C14:1) | cytosol | - | WP_030253706.1 | -
Fatty-acid-CoA ligase (hexadecanoate transport via vectoral Co-A coupling) | ATP [cytosol] + Coenzyme A [cytosol] + H+ [periplasm] + Hexadecanoate (n-C16:0) [periplasm] => AMP [cytosol] + H+ [cytosol] + Palmitoyl-CoA (n-C16:0CoA) [cytosol] + Diphosphate [cytosol] | several | - | WP_030252168.1 or WP_030252560.1 or WP_030252954.1 or WP_030255502.1 or WP_030259746.1 or WP_030263076.1 or WP_030263156.1 or WP_051831509.1 | -
Fatty-acid-CoA thioesterase (hexadecanoate) | H2O + Palmitoyl-CoA (n-C16:0CoA) => Coenzyme A + H+ + Hexadecanoate (n-C16:0) | cytosol | 3.1.2.22 | WP_030253706.1 or WP_030265980.1 | -
Fatty-acid-CoA ligase (hexadecenoate transport via vectoral Co-A coupling) | ATP [cytosol] + Coenzyme A [cytosol] + H+ [periplasm] + Hexadecenoate (n-C16:1) [periplasm] => AMP [cytosol] + H+ [cytosol] + Hexadecenoyl-CoA (n-C16:1CoA) [cytosol] + Diphosphate [cytosol] | several | - | WP_030252168.1 or WP_030252560.1 or WP_030252954.1 or WP_030259746.1 or WP_030263076.1 or WP_030263156.1 or WP_051831509.1 | -
Fatty-acid-CoA thioesterase (hexadecenoate) | H2O + Hexadecenoyl-CoA (n-C16:1CoA) => Coenzyme A + H+ + Hexadecenoate (n-C16:1) | cytosol | - | WP_030253706.1 or WP_030265980.1 | -
Fatty-acid-CoA ligase (octadecanoate transport via vectoral Co-A coupling) | ATP [cytosol] + Coenzyme A [cytosol] + H+ [periplasm] + Octadecanoate (n-C18:0) [periplasm] => AMP [cytosol] + H+ [cytosol] + Diphosphate [cytosol] + Stearoyl-CoA (n-C18:0CoA) [cytosol] | several | - | WP_030252168.1 or WP_030252560.1 or WP_030252954.1 or WP_030259746.1 or WP_030263076.1 or WP_030263156.1 or WP_051831509.1 | -
Fatty-acid-CoA thioesterase (octadecanoate) | H2O + Stearoyl-CoA (n-C18:0CoA) => Coenzyme A + H+ + Octadecanoate (n-C18:0) | cytosol | 3.1.2.2 | WP_030253706.1 | -
Fatty-acid-CoA ligase (octadecenoate transport via vectoral Co-A coupling) | ATP [cytosol] + Coenzyme A [cytosol] + H+ [periplasm] + Octadecenoate (n-C18:1) [periplasm] => AMP [cytosol] + H+ [cytosol] + Octadecenoyl-CoA (n-C18:1CoA) [cytosol] + Diphosphate [cytosol] | several | - | WP_030252168.1 or WP_030252560.1 or WP_030252954.1 or WP_030259746.1 or WP_030263076.1 or WP_030263156.1 or WP_051831509.1 | -
Fatty-acid-CoA thioesterase (octadecenoate) | H2O + Octadecenoyl-CoA (n-C18:1CoA) => Coenzyme A + H+ + Octadecenoate (n-C18:1) | cytosol | - | WP_030253706.1 | -
Fatty-acid-CoA ligase (hexanoate transport via vectoral Co-A coupling) | ATP [cytosol] + Coenzyme A [cytosol] + H+ [periplasm] + Hexanoate (n-C6:0) [periplasm] => AMP [cytosol] + H+ [cytosol] + Hexanoyl-CoA (n-C6:0CoA) [cytosol] + Diphosphate [cytosol] | several | - | WP_030252168.1 or WP_030252560.1 or WP_030252954.1 or WP_030255502.1 or WP_030259746.1 or WP_030263076.1 or WP_030263156.1 or WP_051831509.1 | -
Fatty-acid-CoA thioesterase (hexanoate) | H2O + Hexanoyl-CoA (n-C6:0CoA) => Coenzyme A + H+ + Hexanoate (n-C6:0) | cytosol | - | WP_030253706.1 | -
Fatty-acid-CoA ligase (octanoate transport via vectoral Co-A coupling) | ATP [cytosol] + Coenzyme A [cytosol] + H+ [periplasm] + Octanoate (n-C8:0) [periplasm] => AMP [cytosol] + H+ [cytosol] + Octanoyl-CoA (n-C8:0CoA) [cytosol] + Diphosphate [cytosol] | several | - | WP_030252168.1 or WP_030252560.1 or WP_030252954.1 or WP_030255502.1 or WP_030259746.1 or WP_030263076.1 or WP_030263156.1 or WP_051831509.1 | -
Fatty-acid-CoA thioesterase (octanoate) | H2O + Octanoyl-CoA (n-C8:0CoA) => Coenzyme A + H+ + Octanoate (n-C8:0) | cytosol | - | WP_030253706.1 | -
Glucosamine-1-phosphate N-acetyltransferase | Acetyl-CoA + D-Glucosamine 1-phosphate => N-Acetyl-D-glucosamine 1-phosphate + Coenzyme A + H+ | cytosol | 2.3.1.157 | WP_030253244.1 or WP_078600761.1 | -
UDP-N-acetylglucosamine diphosphorylase | N-Acetyl-D-glucosamine 1-phosphate + H+ + UTP => Diphosphate + UDP-N-acetyl-D-glucosamine | cytosol | 2.7.7.23 | WP_030253244.1 or WP_078600761.1 | -
UDP-N-acetylglucosamine 1-carboxyvinyltransferase | Phosphoenolpyruvate + UDP-N-acetyl-D-glucosamine => Phosphate + UDP-N-acetyl-3-O-(1-carboxyvinyl)-D-glucosamine | cytosol | 2.5.1.7 | WP_030250345.1 or WP_030261144.1 | -
UDP-N-acetylenolpyruvoylglucosamine reductase | H+ + Nicotinamide adenine dinucleotide phosphate - reduced + UDP-N-acetyl-3-O-(1-carboxyvinyl)-D-glucosamine => Nicotinamide adenine dinucleotide phosphate + UDP-N-acetylmuramate | cytosol | 1.3.1.98 | WP_030262735.1 | -
UDP-N-acetylmuramoyl-L-alanine synthetase | L-Alanine + ATP + UDP-N-acetylmuramate => ADP + H+ + Phosphate + UDP-N-acetylmuramoyl-L-alanine | cytosol | 6.3.2.8 | WP_030252384.1 | -
UDP-N-acetylmuramoyl-L-alanyl-D-glutamate synthetase | ATP + D-Glutamate + UDP-N-acetylmuramoyl-L-alanine => ADP + H+ + Phosphate + UDP-N-acetylmuramoyl-L-alanyl-D-glutamate | cytosol | 6.3.2.9 | WP_030256536.1 | -
UDP-N-acetylmuramoyl-L-alanyl-D-glutamyl-meso-2,6-diaminopimelate synthetase | Meso-2,6-Diaminoheptanedioate + ATP + UDP-N-acetylmuramoyl-L-alanyl-D-glutamate => ADP + H+ + Phosphate + UDP-N-acetylmuramoyl-L-alanyl-D-gamma-glutamyl-meso-2,6-diaminopimelate | cytosol | 6.3.2.13 | WP_030256545.1 or WP_030257815.1 | -
UTP-glucose-1-phosphate uridylyltransferase (irreversible) | D-Glucose 1-phosphate + H+ + UTP => Diphosphate + UDPglucose | cytosol | 2.7.7.9 | WP_030253244.1 or WP_030261921.1 | -
UDPglucose 6-dehydrogenase | H2O + 2 Nicotinamide adenine dinucleotide + UDPglucose => 3 H+ + 2 Nicotinamide adenine dinucleotide - reduced + UDP-D-glucuronate | cytosol | 1.1.1.22 | WP_030257600.1 or WP_030261562.1 or WP_030265973.1 | -
Glutamine-fructose-6-phosphate transaminase | D-Fructose 6-phosphate + L-Glutamine => D-Glucosamine 6-phosphate + L-Glutamate | cytosol | 2.6.1.16 | WP_030250043.1 or WP_030262906.1 or WP_030267696.1 | -
Phosphoglucosamine mutase | D-Glucosamine 1-phosphate <=> D-Glucosamine 6-phosphate | cytosol | 5.4.2.10 | - | -
Glutamate racemase | D-Glutamate <=> L-Glutamate | cytosol | 5.1.1.3 | WP_078599911.1 | -
Myo-inositol 1-phosphatase | H2O + 1D-myo-Inositol 1-phosphate => Myo-Inositol + Phosphate | cytosol | 3.1.3.25 | WP_030264239.1 or WP_037960382.1 or WP_051830845.1 | -
Undecaprenyl-diphosphatase | H2O + Undecaprenyl diphosphate => H+ + Phosphate + Undecaprenyl phosphate | cytosol | - | WP_030255800.1 or WP_078601192.1 | -
GDP-mannose phyrophosphatase | GDP-D-mannose + H2O => GMP + 2 H+ + D-Mannose 1-phosphate | cytosol | 3.6.1.21 | - | -
Mannose-1-phosphate guanylyltransferase (GDP) | GDP + H+ + D-Mannose 1-phosphate => GDP-D-mannose + Phosphate | cytosol | 2.7.7.22 | WP_030266006.1 | -

Subsystem: Cell Envelope Biosynthesis